Organism: Eubacterium maltosivorans. Proteins placed by automatic annotation (unreviewed entries).

Sub-pathway: S-adenosyl-L-methionine from L-methionine
Step 1 of 1: methionine adenosyltransferase (EC 2.5.1.6). Genes: metK (CPZ25_007735, A0A4P9C8X6)
  L-methionine + ATP + H2O = S-adenosyl-L-methionine + phosphate + diphosphate [RHEA:21080]

Pathway: S-adenosyl-L-methionine biosynthesis (amino-acid biosynthesis) in Eubacterium maltosivorans.
